A KEGG organism pathway
Organism: Auritidibacter sp. NML130574 (Prokaryotes > Bacteria > Actinomycetota > Auritidibacter)
The steps and any description are KEGG's general ones. This genome's genes are matched to them by orthology.

Reaction sequence 1 (genes listed for only part of it):
(1) L-Aspartate => 4-Phospho-L-aspartate. ATP + L-Aspartate <=> ADP + 4-Phospho-L-aspartate (R00480, EC 2.7.2.4). Catalysed by aspartate kinase: DCC27_007775.
(2) 4-Phospho-L-aspartate => L-Aspartate 4-semialdehyde. L-Aspartate 4-semialdehyde + Orthophosphate + NADP+ <=> 4-Phospho-L-aspartate + NADPH + H+ (R02291, EC 1.2.1.11). Catalysed by aspartate-semialdehyde dehydrogenase: asd (DCC27_000165).
(3) L-Aspartate 4-semialdehyde <=> L-Homoserine. L-Homoserine + NAD+ <=> L-Aspartate 4-semialdehyde + NADH + H+ (R01773, EC 1.1.1.3). Catalysed by homoserine dehydrogenase: DCC27_001615. Alternatively: L-Homoserine + NADP+ <=> L-Aspartate 4-semialdehyde + NADPH + H+ (R01775, EC 1.1.1.3). Catalysed by homoserine dehydrogenase: DCC27_001615.
(4) L-Homoserine <=> O-Succinyl-L-homoserine. Succinyl-CoA + L-Homoserine <=> CoA + O-Succinyl-L-homoserine (R01777, EC 2.3.1.46). Catalysed by homoserine O-acetyltransferase/O-succinyltransferase: DCC27_005800.
(5) O-Succinyl-L-homoserine => L-Cystathionine. O-Succinyl-L-homoserine + L-Cysteine <=> L-Cystathionine + Succinate (R03260, EC 2.5.1.48). Catalysed by cystathionine gamma-synthase: DCC27_001850, DCC27_000070.
(6) From the product of step 3: L-Homoserine => O-Phospho-L-homoserine. ATP + L-Homoserine <=> ADP + O-Phospho-L-homoserine (R01771, EC 2.7.1.39). Catalysed by homoserine kinase: DCC27_001620.
(7) O-Phospho-L-homoserine => L-Cystathionine. Reaction R13363. No gene is listed for this step.
(8) L-Cystathionine => L-Homocysteine. L-Cystathionine + H2O <=> L-Homocysteine + Ammonia + Pyruvate (R01286, EC 4.4.1.13). Catalysed by cysteine-S-conjugate beta-lyase: DCC27_007040.
(9) L-Homocysteine => L-Methionine. 5-Methyltetrahydropteroyltri-L-glutamate + L-Homocysteine <=> Tetrahydropteroyltri-L-glutamate + L-Methionine (R04405, EC 2.1.1.14). Catalysed by 5-methyltetrahydropteroyltriglutamate--homocysteine methyltransferase: DCC27_010080.

Reaction sequence 2:
(1) L-Serine <=> O-Acetyl-L-serine. L-Serine + Acetyl-CoA <=> O-Acetyl-L-serine + CoA (R00586, EC 2.3.1.30). Catalysed by serine O-acetyltransferase: cysE (DCC27_002280).
(2) O-Acetyl-L-serine + Hydrogen sulfide => L-Cysteine. O-Acetyl-L-serine + Hydrogen sulfide <=> L-Cysteine + Acetate (R00897, EC 2.5.1.47). Catalysed by cysteine synthase: cysK (DCC27_002285).

Reaction sequence 3 (genes listed for only part of it):
(1) L-Methionine => S-Adenosyl-L-methionine. Orthophosphate + Diphosphate + S-Adenosyl-L-methionine <=> ATP + L-Methionine + H2O (R00177, EC 2.5.1.6). Catalysed by S-adenosylmethionine synthetase: DCC27_004055.
(2) S-Adenosyl-L-methionine => S-Adenosyl-L-homocysteine. Reaction R04858. No gene is listed for this step.
(3) S-Adenosyl-L-homocysteine => L-Homocysteine. S-Adenosyl-L-homocysteine + H2O <=> Adenosine + L-Homocysteine (R00192, EC 3.13.2.1). Catalysed by adenosylhomocysteinase: DCC27_006310.
(4) L-Serine + L-Homocysteine => L-Cystathionine. L-Serine + L-Homocysteine <=> L-Cystathionine + H2O (R01290, EC 4.2.1.22). Catalysed by cystathionine beta-synthase: DCC27_000065.

Further reactions:
- 5'-Methylthioadenosine => S-Methyl-5-thio-D-ribose 1-phosphate. 5'-Methylthioadenosine + Orthophosphate <=> Adenine + S-Methyl-5-thio-D-ribose 1-phosphate (R01402, EC 2.4.2.28). Catalysed by purine-nucleoside/S-methyl-5'-thioadenosine phosphorylase / adenosine deaminase: DCC27_004610.
- Methanethiol => L-Methionine. O-Acetyl-L-homoserine + Methanethiol <=> L-Methionine + Acetate (R00651, EC 2.5.1.49). Catalysed by O-acetylhomoserine (thiol)-lyase: DCC27_008010, DCC27_005805, DCC27_001845.
- L-Homoserine => O-Acetyl-L-homoserine. Acetyl-CoA + L-Homoserine <=> CoA + O-Acetyl-L-homoserine (R01776, EC 2.3.1.31). Catalysed by homoserine O-acetyltransferase/O-succinyltransferase: DCC27_005800.
- O-Acetyl-L-homoserine => L-Homocysteine. O-Acetyl-L-homoserine + Hydrogen sulfide <=> L-Homocysteine + Acetate (R01287, EC 2.5.1.49). Catalysed by O-acetylhomoserine (thiol)-lyase: DCC27_008010, DCC27_005805, DCC27_001845.
- O-Acetyl-L-homoserine => L-Homocysteine. O-Acetyl-L-homoserine + Thiosulfate + Thioredoxin + H+ <=> L-Homocysteine + Sulfite + Thioredoxin disulfide + Acetate (R02026). Catalysed by cystathionine gamma-synthase: DCC27_001850, DCC27_000070; O-acetylhomoserine (thiol)-lyase: DCC27_008010, DCC27_005805, DCC27_001845.
- O-Acetyl-L-homoserine => L-Cystathionine. O-Acetyl-L-homoserine + L-Cysteine <=> L-Cystathionine + Acetate (R03217, EC 2.5.1.48). Catalysed by cystathionine gamma-synthase: DCC27_001850, DCC27_000070.
- O-Succinyl-L-homoserine => 2-Oxobutanoate. O-Succinyl-L-homoserine + H2O <=> 2-Oxobutanoate + Succinate + Ammonia (R00999, EC 2.5.1.48). Catalysed by cystathionine gamma-synthase: DCC27_001850, DCC27_000070.
- 2-Oxobutanoate <=> (S)-2-Aminobutanoate. (S)-2-Aminobutanoate + 2-Oxoglutarate <=> 2-Oxobutanoate + L-Glutamate (R10991, EC 2.6.1.42). Catalysed by branched-chain amino acid aminotransferase: DCC27_001940.
- O-Succinyl-L-homoserine => L-Homocysteine. O-Succinyl-L-homoserine + Hydrogen sulfide <=> L-Homocysteine + Succinate (R01288, EC 2.5.1.48). Catalysed by cystathionine gamma-synthase: DCC27_001850, DCC27_000070.
- L-Cysteine <=> Pyruvate. L-Cysteine + H2O <=> Hydrogen sulfide + Pyruvate + Ammonia (R00782, EC 4.4.1.13). Catalysed by cysteine-S-conjugate beta-lyase: DCC27_007040.
- 3-Sulfino-L-alanine => 3-Sulfinylpyruvate. 3-Sulfino-L-alanine + 2-Oxoglutarate <=> 3-Sulfinylpyruvate + L-Glutamate (R02619, EC 2.6.1.1). Catalysed by aspartate aminotransferase: DCC27_000230.
- Mercaptopyruvate => Pyruvate. Mercaptopyruvate + Thioredoxin <=> Hydrogen sulfide + Pyruvate + Thioredoxin disulfide (R03105, EC 2.8.1.2). Catalysed by thiosulfate/3-mercaptopyruvate sulfurtransferase: DCC27_001585, DCC27_003050.
- L-Cysteine <=> Mercaptopyruvate. L-Cysteine + 2-Oxoglutarate <=> Mercaptopyruvate + Glutamate (R00896, EC 2.6.1.1). Catalysed by aspartate aminotransferase: DCC27_000230.
- L-Cysteate <=> 3-Sulfopyruvate. L-Cysteate + 2-Oxoglutarate <=> 3-Sulfopyruvate + L-Glutamate (R02433, EC 2.6.1.1). Catalysed by aspartate aminotransferase: DCC27_000230.
- L-Cystine => Thiocysteine. L-Cystine + H2O <=> Pyruvate + Ammonia + Thiocysteine (R02408, EC 4.4.1.13). Catalysed by cysteine-S-conjugate beta-lyase: DCC27_007040.
- L-Serine => Dehydroalanine. L-Serine <=> Dehydroalanine + H2O (R00590, EC 4.3.1.17). Catalysed by L-serine dehydratase: DCC27_000135.
- O-Phospho-L-serine <=> 3-Phosphonooxypyruvate. O-Phospho-L-serine + 2-Oxoglutarate <=> 3-Phosphonooxypyruvate + L-Glutamate (R04173, EC 2.6.1.52). Catalysed by phosphoserine aminotransferase: DCC27_007065.
- 3-Phosphonooxypyruvate <=> 3-Phospho-D-glycerate. 3-Phospho-D-glycerate + NAD+ <=> 3-Phosphonooxypyruvate + NADH + H+ (R01513, EC 1.1.1.95). Catalysed by D-3-phosphoglycerate dehydrogenase / 2-oxoglutarate reductase: DCC27_001925.
- O-Phospho-L-serine => L-Cysteine. O-Phospho-L-serine + Hydrogen sulfide <=> L-Cysteine + Orthophosphate (R07274, EC 2.5.1.47). Catalysed by cysteine synthase: cysK.

Compounds on the reference map, across all species:
S-Adenosyl-L-methionine; S-Adenosyl-L-homocysteine; Pyruvate; L-Alanine; L-Aspartate; Glutathione; Sulfate; L-Serine; L-Methionine; Sulfite; L-Cysteine; 2-Oxobutanoate; L-Homocysteine; 5'-Methylthioadenosine; 3-Phospho-D-glycerate; L-Homoserine; Hydrogen sulfide; Methanethiol; L-Aspartate 4-semialdehyde; L-Cystine; L-Cysteate; 3-Sulfino-L-alanine; D-Cysteine; Mercaptopyruvate; O-Acetyl-L-serine; O-Phospho-L-serine; O-Acetyl-L-homoserine; O-Succinyl-L-homoserine; S-Adenosylmethioninamine; 4-Methylthio-2-oxobutanoic acid; 1-Aminocyclopropane-1-carboxylate; L-Homocystine; Thiocysteine; Dehydroalanine; L-Cystathionine; (S)-2-Aminobutanoate; L-Methionine S-oxide; 4-Phospho-L-aspartate; 5-Methylthio-D-ribose; N-Formylmethionine; 3-Phosphonooxypyruvate; S-Inosyl-L-homocysteine; S-Ribosyl-L-homocysteine; S-Methyl-5-thio-D-ribose 1-phosphate; S-Methyl-5-thio-D-ribulose 1-phosphate; Nicotianamine; Aminoacyl-L-methionine; S-Glutathionyl-L-cysteine; 3-Sulfinylpyruvate; 3-Sulfopyruvate; 3-Mercaptolactate; S-Sulfo-L-cysteine; Ethylene; 3-(Methylthio)propanoate; Sulfur dioxide; 1-Deoxy-D-xylulose 5-phosphate; HSO3-; (S)-3-Sulfolactate; (2R)-3-Sulfolactate; 1,2-Dihydroxy-5-(methylthio)pent-1-en-3-one; 2,3-Diketo-5-methylthiopentyl-1-phosphate; 2-Hydroxy-3-keto-5-methylthiopentenyl-1-phosphate; N-Acyl-L-homoserine lactone; 5'-S-Methyl-5'-thioinosine; gamma-L-Glutamyl-L-2-aminobutyrate; Ophthalmate; S-Methyl-1-thio-D-xylulose 5-phosphate

The pathway described above: Cysteine and methionine metabolism - Auritidibacter sp. NML130574
KEGG pathway aul00270
Class: Metabolism > Amino acid metabolism

Cysteine and methionine are sulfur-containing amino acids. Cysteine is synthesized from serine through different pathways in different organism groups. In bacteria and plants, cysteine is converted from serine (via acetylserine) by transfer of hydrogen sulfide. In animals, methionine-derived homocysteine is used as sulfur source and its condensation product with serine (cystathionine) is converted to cysteine. Cysteine is metabolized to pyruvate in multiple routes. Methionine is an essential amino acid, which animals cannot synthesize. In bacteria and plants, methionine is synthesized from aspartate. S-Adenosylmethionine (SAM), synthesized from methionine and ATP, is a methyl group donor in many important transfer reactions including DNA methylation for regulation of gene expression. SAM may also be used to regenerate methionine in the methionine salvage pathway.

Modules complete in this genome:
- Cysteine biosynthesis, serine => cysteine (M00021)
- Methionine biosynthesis, aspartate => homoserine => methionine (M00017)

Related pathways:
- Glycolysis / Gluconeogenesis; Alanine, aspartate and glutamate metabolism; Glycine, serine and threonine metabolism; Valine, leucine and isoleucine biosynthesis; Taurine and hypotaurine metabolism; Glutathione metabolism; Pyruvate metabolism; Propanoate metabolism; Pantothenate and CoA biosynthesis; Terpenoid backbone biosynthesis; Sulfur metabolism
